# Lysine degradation - Pseudomonas marginalis
KEGG pathway pmab00310
Organism: Pseudomonas marginalis (Prokaryotes > Bacteria > other Gammaproteobacteria > Pseudomonas)
Genes are placed on KEGG's reference pathway by orthology. The organism may not use every step.
Only part of this genome's gene assignments is listed here.
Class: Metabolism > Amino acid metabolism

Reactions:
  5-Aminopentanoate <=> 5-Oxopentanoate. 5-Aminopentanoate + 2-Oxoglutarate <=> 5-Oxopentanoate + L-Glutamate (R02274, EC 2.6.1.48). Catalysed by 5-aminovalerate/4-aminobutyrate aminotransferase: gabT (U0037_00945).
  Crotonoyl-CoA => (S)-3-Hydroxybutanoyl-CoA. (S)-3-Hydroxybutanoyl-CoA <=> Crotonoyl-CoA + H2O (R03026, EC 4.2.1.17). Catalysed by 3-hydroxyacyl-CoA dehydrogenase / enoyl-CoA hydratase / 3-hydroxybutyryl-CoA epimerase / enoyl-CoA isomerase: fadB (U0037_07750).
  (S)-3-Hydroxybutanoyl-CoA <=> Acetoacetyl-CoA. (S)-3-Hydroxybutanoyl-CoA + NAD+ <=> Acetoacetyl-CoA + NADH + H+ (R01975, EC 1.1.1.35). Catalysed by 3-hydroxyacyl-CoA dehydrogenase / enoyl-CoA hydratase / 3-hydroxybutyryl-CoA epimerase / enoyl-CoA isomerase: fadB.
  Acetoacetyl-CoA => Acetyl-CoA. 2 Acetyl-CoA <=> CoA + Acetoacetyl-CoA (R00238, EC 2.3.1.9). Catalysed by acetyl-CoA C-acetyltransferase: U0037_15155, U0037_16480.
  L-2-Aminoadipate 6-semialdehyde <=> L-2-Aminoadipate (R13037). Catalysed by L-aminoadipate-semialdehyde dehydrogenase: U0037_02745.
  [Dihydrolipoyllysine-residue succinyltransferase] S-glutaryldihydrolipoyllysine => Glutaryl-CoA. Glutaryl-CoA + Enzyme N6-(dihydrolipoyl)lysine <=> CoA + [Dihydrolipoyllysine-residue succinyltransferase] S-glutaryldihydrolipoyllysine (R02571, EC 2.3.1.61). Catalysed by 2-oxoglutarate dehydrogenase E2 component (dihydrolipoamide succinyltransferase): odhB (U0037_09100).
  Enzyme N6-(dihydrolipoyl)lysine => Enzyme N6-(lipoyl)lysine. Enzyme N6-(dihydrolipoyl)lysine + NAD+ <=> Enzyme N6-(lipoyl)lysine + NADH + H+ (R07618, EC 1.8.1.4). Catalysed by dihydrolipoyl dehydrogenase: lpdA (U0037_09105), lpdA (U0037_19825).
  4-Trimethylammoniobutanal => 4-Trimethylammoniobutanoate. 4-Trimethylammoniobutanal + NAD+ + H2O <=> 4-Trimethylammoniobutanoate + NADH + H+ (R03283, EC 1.2.1.3). Catalysed by aldehyde dehydrogenase (NAD+): U0037_15445, U0037_20270.

Modules complete in this genome:
  Lysine degradation, bacteria, L-lysine => glutarate => succinate/acetyl-CoA (M00957)
